One subsystem of AGORA2 Lactobacillus iners ATCC 55195, a genome-scale metabolic model of Lactobacillus iners ATCC 55195, version 2.01: 119 reactions and 71 genes.
Reactions are grouped by the subsystem they have in other AGORA2 strains.

1. 4-Hydroxybenzoate transport via proton symport
   4-hydroxybenzoate [extracellular] + H+ [extracellular] <=> 4-hydroxybenzoate [cytoplasm] + H+ [cytoplasm]

2. 5-Fluorouracil transport via Faciliated Diffusion
   5-Fluorouracil [extracellular] <=> 5-Fluorouracil [cytoplasm]

3. Acetaldehyde Reversible Transport
   Acetaldehyde [extracellular] <=> Acetaldehyde [cytoplasm]

4. N-acetylgalactosamine reversible transport via proton symport
   N-acetyl-D-galactosamine [extracellular] + H+ [extracellular] <=> N-acetyl-D-galactosamine [cytoplasm] + H+ [cytoplasm]

5. N-acetylglucosamine transport via proton symport irreversible
   N-acetyl-D-glucosamine [extracellular] + H+ [extracellular] => N-acetyl-D-glucosamine [cytoplasm] + H+ [cytoplasm]

6. N-Acetyl-D-glucosamine transport via PEP:Pyr PTS, EC 2.7.1.69
   N-acetyl-D-glucosamine [extracellular] + Phosphoenolpyruvate [cytoplasm] => N-acetyl-D-glucosamine 6-phosphate(2-) [cytoplasm] + Pyruvate [cytoplasm]
   Genes: unknown gene and HMPREF9223_RS00925 and HMPREF9223_RS00925 and HMPREF9223_RS00580

7. N-acetylneuraminic acid uptake via ABC transporter
   N-acetylneuraminate [extracellular] + ATP [cytoplasm] + H2O [cytoplasm] => N-acetylneuraminate [cytoplasm] + ADP [cytoplasm] + H+ [cytoplasm] + phosphate [cytoplasm]

8. acetate transporter
   Acetate [extracellular] <=> Acetate [cytoplasm]

9. L-alanyl-L-aspartate transport via ABC system
   L-alanyl-L-aspartate [extracellular] + ATP [cytoplasm] + H2O [cytoplasm] => ADP [cytoplasm] + L-alanyl-L-aspartate [cytoplasm] + H+ [cytoplasm] + phosphate [cytoplasm]
   Genes: HMPREF9223_RS01700 or HMPREF9223_RS01710 or HMPREF9223_RS01695 or HMPREF9223_RS01715

10. L-alanyl-L-glutamine transport via ABC system
   L-alanyl-L-glutamine [extracellular] + ATP [cytoplasm] + H2O [cytoplasm] => ADP [cytoplasm] + L-alanyl-L-glutamine [cytoplasm] + H+ [cytoplasm] + phosphate [cytoplasm]
   Genes: HMPREF9223_RS01700 or HMPREF9223_RS01710 or HMPREF9223_RS01695 or HMPREF9223_RS01715

11. L-alanyl-L-glutamate transport via ABC system
   L-alanyl-L-glutamate [extracellular] + ATP [cytoplasm] + H2O [cytoplasm] => ADP [cytoplasm] + L-alanyl-L-glutamate [cytoplasm] + H+ [cytoplasm] + phosphate [cytoplasm]
   Genes: HMPREF9223_RS01700 or HMPREF9223_RS01710 or HMPREF9223_RS01695 or HMPREF9223_RS01715

12. L-alanylglycine transport via ABC system
   L-alanylglycine [extracellular] + ATP [cytoplasm] + H2O [cytoplasm] => ADP [cytoplasm] + L-alanylglycine [cytoplasm] + H+ [cytoplasm] + phosphate [cytoplasm]
   Genes: HMPREF9223_RS01700 or HMPREF9223_RS01710 or HMPREF9223_RS01695 or HMPREF9223_RS01715

13. L-alanyl-L-histidine transport via ABC system
   L-alanyl-L-histidine [extracellular] + ATP [cytoplasm] + H2O [cytoplasm] => ADP [cytoplasm] + L-alanyl-L-histidine [cytoplasm] + H+ [cytoplasm] + phosphate [cytoplasm]
   Genes: HMPREF9223_RS01700 or HMPREF9223_RS01710 or HMPREF9223_RS01695 or HMPREF9223_RS01715

14. L-alanyl-L-leucine transport via ABC system
   L-alanyl-L-leucine [extracellular] + ATP [cytoplasm] + H2O [cytoplasm] => ADP [cytoplasm] + L-alanyl-L-leucine [cytoplasm] + H+ [cytoplasm] + phosphate [cytoplasm]
   Genes: HMPREF9223_RS01700 or HMPREF9223_RS01710 or HMPREF9223_RS01695 or HMPREF9223_RS01715

15. Transport of Alanine via Pat4
   L-alanine [extracellular] <=> L-alanine [cytoplasm]
   Genes: 888801.3.655.peg

16. L-alanyl-L-threonine transport via ABC system
   L-alanyl-L-threonine [extracellular] + ATP [cytoplasm] + H2O [cytoplasm] => ADP [cytoplasm] + L-alanyl-L-threonine [cytoplasm] + H+ [cytoplasm] + phosphate [cytoplasm]
   Genes: HMPREF9223_RS01700 or HMPREF9223_RS01710 or HMPREF9223_RS01695 or HMPREF9223_RS01715

17. Allatoin transport in via proton symport
   Allantoin [extracellular] + H+ [extracellular] <=> Allantoin [cytoplasm] + H+ [cytoplasm]
   Genes: HMPREF9223_RS01500

18. arbutin transport via PEP:Pyr PTS
   Arbutin [extracellular] + Phosphoenolpyruvate [cytoplasm] => Arbutin 6-phosphate [cytoplasm] + Pyruvate [cytoplasm]
   Genes: unknown gene and HMPREF9223_RS00580 and unknown genes

19. L-arabinose transport via ABC system, EC 3.6.3.17
   L-arabinose [extracellular] + ATP [cytoplasm] + H2O [cytoplasm] => ADP [cytoplasm] + L-arabinose [cytoplasm] + H+ [cytoplasm] + phosphate [cytoplasm]
   Genes: HMPREF9223_RS01240

20. L-arginine transport via ABC system, EC 3.6.3.21
   L-arginine [extracellular] + ATP [cytoplasm] + H2O [cytoplasm] => ADP [cytoplasm] + L-arginine [cytoplasm] + H+ [cytoplasm] + phosphate [cytoplasm]
   Genes: 888801.3.1053_30.peg

21. Calcium transport via proton antiport, irreversible
   calcium(2+) [extracellular] + H+ [cytoplasm] => calcium(2+) [cytoplasm] + H+ [extracellular]

22. cadmium transport out via antiport, reversible
   Cadmium [cytoplasm] + H+ [extracellular] + potassium [extracellular] <=> Cadmium [extracellular] + H+ [cytoplasm] + potassium [cytoplasm]
   Genes: HMPREF9223_RS04745

23. potassium transport via uniport reversible (facilitated diffusion)
   potassium [extracellular] <=> potassium [cytoplasm]

24. Zinc transport out via antiport
   H+ [extracellular] + potassium [extracellular] + Zinc [cytoplasm] <=> H+ [cytoplasm] + potassium [cytoplasm] + Zinc [extracellular]
   Genes: HMPREF9223_RS04745

25. zinc transport via ABC system, EC 3.6.3.5
   ATP [cytoplasm] + H2O [cytoplasm] + Zinc [extracellular] => ADP [cytoplasm] + H+ [cytoplasm] + phosphate [cytoplasm] + Zinc [cytoplasm]
   Genes: (HMPREF9223_RS04105 or HMPREF9223_RS04440) and unknown gene and (HMPREF9223_RS04445 or HMPREF9223_RS04110)

26. L-cysteinylglycine transport via ABC system
   ATP [cytoplasm] + L-cysteinylglycine [extracellular] + H2O [cytoplasm] => ADP [cytoplasm] + L-cysteinylglycine [cytoplasm] + H+ [cytoplasm] + phosphate [cytoplasm]
   Genes: HMPREF9223_RS01700 or HMPREF9223_RS01710 or HMPREF9223_RS01695 or HMPREF9223_RS01715

27. CO2 Transporter via Diffusion
   CO2 [extracellular] <=> CO2 [cytoplasm]

28. cobalt transport in/out via permease (no H+)
   Co2+ [cytoplasm] <=> Co2+ [extracellular]

29. cytosine transport in via proton symport
   cytosine [extracellular] + H+ [extracellular] => cytosine [cytoplasm] + H+ [cytoplasm]
   Genes: (WP_006732241.1 and unknown gene) or HMPREF9223_RS01500

30. Copper transport via ABC system, EC 3.6.3.4
   ATP [cytoplasm] + Cu2+ [extracellular] + H2O [cytoplasm] => ADP [cytoplasm] + Cu2+ [cytoplasm] + H+ [cytoplasm] + phosphate [cytoplasm]

31. D-Alanine Transport via Proton Symport
   D-alanine [extracellular] + H+ [extracellular] <=> D-alanine [cytoplasm] + H+ [cytoplasm]
   Genes: HMPREF9223_RS01335 or (HMPREF9223_RS01335 and unknown gene)

32. M-diaminopimelic acid ABC transport
   meso-2,6-Diaminoheptanedioate [extracellular] + ATP [cytoplasm] + H2O [cytoplasm] => meso-2,6-Diaminoheptanedioate [cytoplasm] + ADP [cytoplasm] + H+ [cytoplasm] + phosphate [cytoplasm]

33. Dextrin uptake via ABC transporter
   ATP [cytoplasm] + Dextrin [extracellular] + H2O [cytoplasm] => ADP [cytoplasm] + Dextrin [cytoplasm] + H+ [cytoplasm] + phosphate [cytoplasm]

34. Gemcitabine (2,2-difluorodeoxycytidine) Purine nucleoside ABC transporter
   ATP [cytoplasm] + Gemcitabine [extracellular] + H2O [cytoplasm] => ADP [cytoplasm] + Gemcitabine [cytoplasm] + H+ [cytoplasm] + phosphate [cytoplasm]

35. 2,2-Difluorodeoxyuridine export
   2,2-Difluorodeoxyuridine [cytoplasm] => 2,2-Difluorodeoxyuridine [extracellular]

36. d_Serine transport via proton symport
   H+ [extracellular] + D-serine [extracellular] <=> H+ [cytoplasm] + D-serine [cytoplasm]
   Genes: HMPREF9223_RS01335

37. ethanol reversible transport via proton symport
   Ethanol [extracellular] + H+ [extracellular] <=> Ethanol [cytoplasm] + H+ [cytoplasm]

38. 5-fluorocytosine transport via Faciliated Diffusion
   5-Fluorocytosine [extracellular] <=> 5-Fluorocytosine [cytoplasm]

39. iron (III) transport via ABC system, EC 3.6.3.30
   ATP [cytoplasm] + Fe3+ [extracellular] + H2O [cytoplasm] => ADP [cytoplasm] + Fe3+ [cytoplasm] + H+ [cytoplasm] + phosphate [cytoplasm]

40. D-fructose transport via PEP:Pyr PTS
   D-Fructose [extracellular] + Phosphoenolpyruvate [cytoplasm] => D-Fructose 1-phosphate [cytoplasm] + Pyruvate [cytoplasm]
   Genes: unknown gene and HMPREF9223_RS03015 and HMPREF9223_RS00580 and HMPREF9223_RS03015 and HMPREF9223_RS03015

41. Galactitol transport via PEP:Pyr PTS
   galactitol [extracellular] + Phosphoenolpyruvate [cytoplasm] => Galactitol 1-phosphate [cytoplasm] + Pyruvate [cytoplasm]
   Genes: HMPREF9223_RS00735 and unknown genes and HMPREF9223_RS00745 and HMPREF9223_RS00580

42. D-galactose transport via ABC system, EC 3.6.3.17
   ATP [cytoplasm] + D-Galactose [extracellular] + H2O [cytoplasm] => ADP [cytoplasm] + D-Galactose [cytoplasm] + H+ [cytoplasm] + phosphate [cytoplasm]

43. D-glucosamine transport via PEP:Pyr PTS
   D-Glucosamine [extracellular] + Phosphoenolpyruvate [cytoplasm] => D-Glucosamine 6-phosphate [cytoplasm] + Pyruvate [cytoplasm]
   Genes: HMPREF9223_RS00580 and unknown gene

44. D-glucose transport via ABC system, EC 3.6.3.17
   ATP [cytoplasm] + D-glucose [extracellular] + H2O [cytoplasm] => ADP [cytoplasm] + D-glucose [cytoplasm] + H+ [cytoplasm] + phosphate [cytoplasm]
   Genes: HMPREF9223_RS01240

45. D-glucose transport via PEP:Pyr PTS
   D-glucose [extracellular] + Phosphoenolpyruvate [cytoplasm] => D-Glucose 6-phosphate [cytoplasm] + Pyruvate [cytoplasm]
   Genes: unknown genes and HMPREF9223_RS00580 and unknown genes

46. L-glutamine transport via ABC system, EC 3.6.3.21
   ATP [cytoplasm] + L-glutamine [extracellular] + H2O [cytoplasm] => ADP [cytoplasm] + L-glutamine [cytoplasm] + H+ [cytoplasm] + phosphate [cytoplasm]
   Genes: 888801.3.722_26.peg

47. Glycyl-L-asparagine transport via ABC system
   ATP [cytoplasm] + Glycyl-L-asparagine [extracellular] + H2O [cytoplasm] => ADP [cytoplasm] + Glycyl-L-asparagine [cytoplasm] + H+ [cytoplasm] + phosphate [cytoplasm]
   Genes: HMPREF9223_RS01700 or HMPREF9223_RS01710 or HMPREF9223_RS01695 or HMPREF9223_RS01715

48. Glycyl-L-aspartate transport via ABC system
   ATP [cytoplasm] + Glycyl-L-aspartate [extracellular] + H2O [cytoplasm] => ADP [cytoplasm] + Glycyl-L-aspartate [cytoplasm] + H+ [cytoplasm] + phosphate [cytoplasm]
   Genes: HMPREF9223_RS01700 or HMPREF9223_RS01710 or HMPREF9223_RS01695 or HMPREF9223_RS01715

49. Glycine betaine transport via ABC system
   ATP [cytoplasm] + glycine betaine [extracellular] + H2O [cytoplasm] => ADP [cytoplasm] + glycine betaine [cytoplasm] + H+ [cytoplasm] + phosphate [cytoplasm]
   Genes: HMPREF9223_RS02830

50. sn-Glycerol 3-phosphate transport via ABC system, EC 3.6.3.20
   ATP [cytoplasm] + Glycerol 3-phosphate [extracellular] + H2O [cytoplasm] => ADP [cytoplasm] + Glycerol 3-phosphate [cytoplasm] + H+ [cytoplasm] + phosphate [cytoplasm]
   Genes: HMPREF9223_RS03650 or HMPREF9223_RS01375 or HMPREF9223_RS01365

51. Gly-Cys ABC transporter
   ATP [cytoplasm] + Gly-Cys [extracellular] + H2O [cytoplasm] => ADP [cytoplasm] + Gly-Cys [cytoplasm] + H+ [cytoplasm] + phosphate [cytoplasm]
   Genes: HMPREF9223_RS01700 or HMPREF9223_RS01710 or HMPREF9223_RS01695 or HMPREF9223_RS01715

52. Glycyl-L-glutamine transport via ABC system
   ATP [cytoplasm] + Glycyl-L-glutamine [extracellular] + H2O [cytoplasm] => ADP [cytoplasm] + Glycyl-L-glutamine [cytoplasm] + H+ [cytoplasm] + phosphate [cytoplasm]
   Genes: HMPREF9223_RS01700 or HMPREF9223_RS01710 or HMPREF9223_RS01695 or HMPREF9223_RS01715

53. Glycyl-L-glutamate transport via ABC system
   ATP [cytoplasm] + Glycyl-L-glutamate [extracellular] + H2O [cytoplasm] => ADP [cytoplasm] + Glycyl-L-glutamate [cytoplasm] + H+ [cytoplasm] + phosphate [cytoplasm]
   Genes: HMPREF9223_RS01700 or HMPREF9223_RS01710 or HMPREF9223_RS01695 or HMPREF9223_RS01715

54. Transport of Glycylleucine by the Apical Pept1 Amino Acid Transporters
   Glycylleucine [extracellular] + H+ [extracellular] => Glycylleucine [cytoplasm] + H+ [cytoplasm]
   Genes: HMPREF9223_RS01700 or HMPREF9223_RS01710 or HMPREF9223_RS01695 or HMPREF9223_RS01715

55. Glycyl-L-methionine transport via ABC system
   ATP [cytoplasm] + Glycyl-L-methionine [extracellular] + H2O [cytoplasm] => ADP [cytoplasm] + Glycyl-L-methionine [cytoplasm] + H+ [cytoplasm] + phosphate [cytoplasm]
   Genes: HMPREF9223_RS01700 or HMPREF9223_RS01710 or HMPREF9223_RS01695 or HMPREF9223_RS01715

56. Glycyl-L-phenylalanine transport via ABC system
   ATP [cytoplasm] + Glycylphenylalanine [extracellular] + H2O [cytoplasm] => ADP [cytoplasm] + Glycylphenylalanine [cytoplasm] + H+ [cytoplasm] + phosphate [cytoplasm]
   Genes: HMPREF9223_RS01700 or HMPREF9223_RS01710 or HMPREF9223_RS01695 or HMPREF9223_RS01715

57. Glycyl-L-proline transport via ABC system
   ATP [cytoplasm] + Glycylproline [extracellular] + H2O [cytoplasm] => ADP [cytoplasm] + Glycylproline [cytoplasm] + H+ [cytoplasm] + phosphate [cytoplasm]
   Genes: HMPREF9223_RS01700 or HMPREF9223_RS01710 or HMPREF9223_RS01695 or HMPREF9223_RS01715

58. Glycyl-L-tyrosine transport via ABC system
   ATP [cytoplasm] + Glycyl-L-tyrosine [extracellular] + H2O [cytoplasm] => ADP [cytoplasm] + Glycyl-L-tyrosine [cytoplasm] + H+ [cytoplasm] + phosphate [cytoplasm]
   Genes: HMPREF9223_RS01700 or HMPREF9223_RS01710 or HMPREF9223_RS01695 or HMPREF9223_RS01715

59. Glycine Reversible Transport via Proton Symport
   Glycine [extracellular] + H+ [extracellular] <=> Glycine [cytoplasm] + H+ [cytoplasm]
   Genes: 888801.3.655_7.peg

60. H2O Transport via Diffusion
   H2O [extracellular] <=> H2O [cytoplasm]

61. Heme transport via ABC system, EC 3.6.3.41
   ATP [cytoplasm] + H2O [cytoplasm] + Protoheme [extracellular] => ADP [cytoplasm] + H+ [cytoplasm] + Protoheme [cytoplasm] + phosphate [cytoplasm]

62. Transport of L-Histidine by Y+ Transporter
   L-histidine [cytoplasm] <=> L-histidine [extracellular]
   Genes: 888801.3.650_16.peg

63. Hydroxymethylpyrimidine transport via ABC
   4-Amino-5-hydroxymethyl-2-methylpyrimidine [extracellular] + ATP [cytoplasm] + H2O [cytoplasm] => 4-Amino-5-hydroxymethyl-2-methylpyrimidine [cytoplasm] + ADP [cytoplasm] + H+ [cytoplasm] + phosphate [cytoplasm]
   Genes: 888801.3.375_29.peg or 888801.3.376_28.peg

64. Hypoxanthine Transport
   Hypoxanthine [extracellular] <=> Hypoxanthine [cytoplasm]
   Genes: HMPREF9223_RS05650 or HMPREF9223_RS05595

65. L-isoleucine reversible transport via proton symport
   H+ [extracellular] + L-isoleucine [extracellular] <=> H+ [cytoplasm] + L-isoleucine [cytoplasm]
   Genes: HMPREF9223_RS05380 or HMPREF9223_RS04085

66. Transport of L-Isoleucine  via Sodium Symport
   L-isoleucine [extracellular] + Sodium [extracellular] => L-isoleucine [cytoplasm] + Sodium [cytoplasm]
   Genes: 888801.3.134_27.peg

67. lactose transport via ABC system (import)
   ATP [cytoplasm] + H2O [cytoplasm] + Lactose [extracellular] => ADP [cytoplasm] + H+ [cytoplasm] + Lactose [cytoplasm] + phosphate [cytoplasm]

68. L-leucine reversible transport via proton symport
   H+ [extracellular] + L-leucine [extracellular] <=> H+ [cytoplasm] + L-leucine [cytoplasm]
   Genes: HMPREF9223_RS05380 or HMPREF9223_RS04085

69. Transport of L-Leucine via Sodium Symport
   L-leucine [extracellular] + Sodium [extracellular] => L-leucine [cytoplasm] + Sodium [cytoplasm]
   Genes: 888801.3.134_27.peg

70. L-lysine reversible transport via proton symport
   H+ [extracellular] + L-lysine [extracellular] <=> H+ [cytoplasm] + L-lysine [cytoplasm]
   Genes: 888801.3.364_27.peg

71. L-Lactate Reversible Transport via Proton Symport
   H+ [extracellular] + L-lactate [extracellular] <=> H+ [cytoplasm] + L-lactate [cytoplasm]

72. maltohexaose transport via ABC system
   ATP [cytoplasm] + H2O [cytoplasm] + Maltohexaose [extracellular] => ADP [cytoplasm] + H+ [cytoplasm] + Maltohexaose [cytoplasm] + phosphate [cytoplasm]
   Genes: HMPREF9223_RS01230 or HMPREF9223_RS01225 or HMPREF9223_RS01235

73. Maltotriose transport via ABC system, EC 3.6.3
   ATP [cytoplasm] + H2O [cytoplasm] + maltotriose [extracellular] => ADP [cytoplasm] + H+ [cytoplasm] + maltotriose [cytoplasm] + phosphate [cytoplasm]
   Genes: unknown gene and HMPREF9223_RS01225 and HMPREF9223_RS01235 and HMPREF9223_RS01230

74. maltose transport via ABC system, EC 3.6.3.19
   ATP [cytoplasm] + H2O [cytoplasm] + Maltose [extracellular] => ADP [cytoplasm] + H+ [cytoplasm] + Maltose [cytoplasm] + phosphate [cytoplasm]
   Genes: HMPREF9223_RS01240 or (HMPREF9223_RS01225 and HMPREF9223_RS01235 and HMPREF9223_RS01230)

75. maltose transport via PEP:Pyr PTS
   Maltose [extracellular] + Phosphoenolpyruvate [cytoplasm] => Maltose 6-phosphate [cytoplasm] + Pyruvate [cytoplasm]
   Genes: unknown genes and HMPREF9223_RS00580 and unknown gene

76. D-mannose transport via PEP:Pyr PTS
   D-Mannose [extracellular] + Phosphoenolpyruvate [cytoplasm] => D-Mannose 6-phosphate [cytoplasm] + Pyruvate [cytoplasm]
   Genes: HMPREF9223_RS02925 or HMPREF9223_RS01320 or HMPREF9223_RS02905 or (HMPREF9223_RS01330 and (HMPREF9223_RS00530 or HMPREF9223_RS01330) and HMPREF9223_RS00580 and HMPREF9223_RS01325 and unknown gene)

77. L-methionyl-L-alanine transport via ABC system
   ATP [cytoplasm] + H2O [cytoplasm] + L-methionyl-L-alanine [extracellular] => ADP [cytoplasm] + H+ [cytoplasm] + L-methionyl-L-alanine [cytoplasm] + phosphate [cytoplasm]
   Genes: HMPREF9223_RS01700 or HMPREF9223_RS01710 or HMPREF9223_RS01695 or HMPREF9223_RS01715

78. D-methionine transport via ABC system
   ATP [cytoplasm] + H2O [cytoplasm] + D-Methionine [extracellular] => ADP [cytoplasm] + H+ [cytoplasm] + D-Methionine [cytoplasm] + phosphate [cytoplasm]
   Genes: HMPREF9223_RS04095 and HMPREF9223_RS02780 and unknown gene

79. L-methionine S-oxide transport via ABC system
   ATP [cytoplasm] + H2O [cytoplasm] + L-Methionine Sulfoxide [extracellular] => ADP [cytoplasm] + H+ [cytoplasm] + L-Methionine Sulfoxide [cytoplasm] + phosphate [cytoplasm]
   Genes: HMPREF9223_RS02780 and HMPREF9223_RS04095 and unknown gene

80. L-methionine R-oxide transport via ABC system
   ATP [cytoplasm] + H2O [cytoplasm] + L-methionine-R-sulfoxide [extracellular] => ADP [cytoplasm] + H+ [cytoplasm] + L-methionine-R-sulfoxide [cytoplasm] + phosphate [cytoplasm]
   Genes: HMPREF9223_RS02780 and HMPREF9223_RS04095 and unknown gene

81. L-methionine transport via ABC system
   ATP [cytoplasm] + H2O [cytoplasm] + L-methionine [extracellular] => ADP [cytoplasm] + H+ [cytoplasm] + L-methionine [cytoplasm] + phosphate [cytoplasm]
   Genes: 888801.3.956_23.peg

82. magnesium transport via ABC system, EC 3.6.3.2
   ATP [cytoplasm] + H2O [cytoplasm] + magnesium [extracellular] => ADP [cytoplasm] + H+ [cytoplasm] + magnesium [cytoplasm] + phosphate [cytoplasm]

83. Menaquinone secretion (menaquinone 7)
   Menaquinone 7 [extracellular] => Menaquinone 7 [cytoplasm]

84. mannitol transport via PEP:Pyr PTS
   D-Mannitol [extracellular] + Phosphoenolpyruvate [cytoplasm] => D-Mannitol 1-phosphate [cytoplasm] + Pyruvate [cytoplasm]
   Genes: HMPREF9223_RS00580 and unknown genes

85. manganese transport via ABC system, EC 3.6.3.35
   ATP [cytoplasm] + H2O [cytoplasm] + Mn2+ [extracellular] => ADP [cytoplasm] + H+ [cytoplasm] + Mn2+ [cytoplasm] + phosphate [cytoplasm]
   Genes: HMPREF9223_RS05035 and unknown genes

86. Nicotinic acid transport by proton symport reversible
   H+ [cytoplasm] + Nicotinate [cytoplasm] <=> H+ [extracellular] + Nicotinate [extracellular]

87. Sodium Proton Antiporter (H:Na Is 1:1)
   H+ [extracellular] + Sodium [cytoplasm] <=> H+ [cytoplasm] + Sodium [extracellular]
   Genes: HMPREF9223_RS05660 or (WP_006734995.1 and unknown gene)

88. Transport of Ammonium ion, EC 3.2.1.18
   Ammonium [extracellular] <=> Ammonium [cytoplasm]

89. O2 transport in via diffusion
   O2 [extracellular] => O2 [cytoplasm]

90. Octadecanoate transport via proton symport
   H+ [extracellular] + octadecanoate (n-C18:0) [extracellular] => H+ [cytoplasm] + octadecanoate (n-C18:0) [cytoplasm]

91. L-phenylalanine reversible transport via proton symport
   H+ [extracellular] + L-phenylalanine [extracellular] <=> H+ [cytoplasm] + L-phenylalanine [cytoplasm]

92. phosphate transport via ABC system, EC 3.6.3.27
   ATP [cytoplasm] + H2O [cytoplasm] + phosphate [extracellular] => ADP [cytoplasm] + H+ [cytoplasm] + 2 phosphate [cytoplasm]
   Genes: HMPREF9223_RS00895 and (HMPREF9223_RS00885 or HMPREF9223_RS00880) and HMPREF9223_RS00900 and HMPREF9223_RS00890

93. Transport of Orthophosphate, EC 3.2.1.18
   H+ [extracellular] + phosphate [extracellular] <=> H+ [cytoplasm] + phosphate [cytoplasm]
   Genes: HMPREF9223_RS03275

94. Pantothenate transport via ECF transporter
   ATP [cytoplasm] + H2O [cytoplasm] + (R)-Pantothenate [extracellular] => ADP [cytoplasm] + H+ [cytoplasm] + phosphate [cytoplasm] + (R)-Pantothenate [cytoplasm]
   Genes: 888801.3.115.peg

95. Diphosphate export via proton symport
   H+ [cytoplasm] + Diphosphate [cytoplasm] => H+ [extracellular] + Diphosphate [extracellular]
   Genes: HMPREF9223_RS03275

96. L-proline transport via ABC system
   ATP [cytoplasm] + H2O [cytoplasm] + L-proline [extracellular] => ADP [cytoplasm] + H+ [cytoplasm] + phosphate [cytoplasm] + L-proline [cytoplasm]
   Genes: HMPREF9223_RS02830

97. Putrescine-ABC transport, EC 3.6.3.31
   ATP [cytoplasm] + H2O [cytoplasm] + Putrescine [extracellular] => ADP [cytoplasm] + H+ [cytoplasm] + phosphate [cytoplasm] + Putrescine [cytoplasm]
   Genes: HMPREF9223_RS01425 and HMPREF9223_RS01420 and unknown genes and HMPREF9223_RS01435 and HMPREF9223_RS01430

98. Pyridoxine transport via ECF transporter
   ATP [cytoplasm] + H2O [cytoplasm] + Pyridoxine [extracellular] => ADP [cytoplasm] + H+ [cytoplasm] + phosphate [cytoplasm] + Pyridoxine [cytoplasm]
   Genes: 888801.3.212_18.peg

99. riboflavin transport in via proton symport reversible
   H+ [extracellular] + Riboflavin [extracellular] <=> H+ [cytoplasm] + Riboflavin [cytoplasm]
   Genes: HMPREF9223_RS02345

100. salicin transport via PEP:Pyr PTS
   Phosphoenolpyruvate [cytoplasm] + Salicin [extracellular] => Pyruvate [cytoplasm] + Salicin 6-phosphate [cytoplasm]
   Genes: unknown genes and HMPREF9223_RS00580 and unknown gene

101. D sorbitol transport via PEPPyr PTS
   Phosphoenolpyruvate [cytoplasm] + D-glucitol [extracellular] => Pyruvate [cytoplasm] + D-Sorbitol 6-phosphate [cytoplasm]
   Genes: HMPREF9223_RS00580 and unknown genes and HMPREF9223_RS04320 and unknown gene

102. L-serine reversible transport via proton symport
   H+ [extracellular] + L-serine [extracellular] <=> H+ [cytoplasm] + L-serine [cytoplasm]
   Genes: HMPREF9223_RS01335

103. Siroheme transport via ABC system
   ATP [cytoplasm] + H2O [cytoplasm] + Siroheme [extracellular] => ADP [cytoplasm] + H+ [cytoplasm] + phosphate [cytoplasm] + Siroheme [cytoplasm]

104. sulfate transport in via proton symport
   H+ [extracellular] + sulfate [extracellular] <=> H+ [cytoplasm] + sulfate [cytoplasm]

105. spermidine transport via ABC system, EC 3.6.3.31
   ATP [cytoplasm] + H2O [cytoplasm] + Spermidine [extracellular] => ADP [cytoplasm] + H+ [cytoplasm] + phosphate [cytoplasm] + Spermidine [cytoplasm]
   Genes: HMPREF9223_RS01425 and unknown gene and HMPREF9223_RS01420 and unknown genes and HMPREF9223_RS01430 and HMPREF9223_RS01435

106. succinate transport via proton symport
   H+ [extracellular] + Succinate [extracellular] <=> H+ [cytoplasm] + Succinate [cytoplasm]

107. sucrose transport via PEP:Pyr PTS, EC 2.7.1.69
   Phosphoenolpyruvate [cytoplasm] + Sucrose [extracellular] => Pyruvate [cytoplasm] + Sucrose 6-phosphate [cytoplasm]
   Genes: unknown gene and HMPREF9223_RS00580 and unknown genes

108. Thiamine Transport in via Proton Antiport
   H+ [cytoplasm] + Thiamin [extracellular] <=> H+ [extracellular] + Thiamin [cytoplasm]
   Genes: HMPREF9223_RS01500

109. L-threonine reversible transport via proton symport
   H+ [extracellular] + L-threonine [extracellular] <=> H+ [cytoplasm] + L-threonine [cytoplasm]

110. trehalose transport via PEP:Pyr PTS, EC 2.7.1.69
   Phosphoenolpyruvate [cytoplasm] + Trehalose [extracellular] => Pyruvate [cytoplasm] + alpha,alpha-Trehalose 6-phosphate [cytoplasm]
   Genes: unknown genes and HMPREF9223_RS00580

111. L-tryptophan reversible transport via proton symport
   H+ [extracellular] + L-tryptophan [extracellular] <=> H+ [cytoplasm] + L-tryptophan [cytoplasm]

112. L-tyrosine reversible transport via proton symport
   H+ [extracellular] + L-tyrosine [extracellular] <=> H+ [cytoplasm] + L-tyrosine [cytoplasm]

113. uracil transport in via proton symport
   H+ [extracellular] + uracil [extracellular] => H+ [cytoplasm] + uracil [cytoplasm]
   Genes: HMPREF9223_RS01500 or HMPREF9223_RS01630

114. L-valine reversible transport via proton symport
   H+ [extracellular] + L-valine [extracellular] <=> H+ [cytoplasm] + L-valine [cytoplasm]
   Genes: HMPREF9223_RS04085 or HMPREF9223_RS05380

115. L-Valine Transport in via Sodium Symport
   Sodium [extracellular] + L-valine [extracellular] => Sodium [cytoplasm] + L-valine [cytoplasm]
   Genes: 888801.3.134_27.peg

116. xanthine transport in via proton symport
   H+ [extracellular] + Xanthine [extracellular] <=> H+ [cytoplasm] + Xanthine [cytoplasm]
   Genes: 888801.3.243.peg or 888801.3.385.peg

117. Major Facilitator(MFS) TCDB:2.A.1.14.6
   Chloride [extracellular] <=> Chloride [cytoplasm]

118. Folate Transport by ABCa11
   ATP [cytoplasm] + Folate [cytoplasm] + H2O [cytoplasm] => ADP [cytoplasm] + Folate [extracellular] + H+ [cytoplasm] + phosphate [cytoplasm]
   Genes: 888801.3.141_25.peg or 888801.3.271_26.peg or 888801.3.272_27.peg or 888801.3.273_27.peg

119. Folate Transport via Proton Symport
   Folate [extracellular] + H+ [extracellular] <=> Folate [cytoplasm] + H+ [cytoplasm]

Genes: HMPREF9223_RS00925, HMPREF9223_RS00580, HMPREF9223_RS01700, HMPREF9223_RS01710, HMPREF9223_RS01695, HMPREF9223_RS01715, 888801.3.655.peg, HMPREF9223_RS01500, HMPREF9223_RS01240, 888801.3.1053_30.peg, HMPREF9223_RS04745, WP_006732241.1, HMPREF9223_RS01335, 888801.3.141_25.peg, 888801.3.271_26.peg, 888801.3.272_27.peg, 888801.3.273_27.peg, HMPREF9223_RS03015, HMPREF9223_RS00735, HMPREF9223_RS00745, 888801.3.722_26.peg, HMPREF9223_RS02830, HMPREF9223_RS03650, HMPREF9223_RS01375, HMPREF9223_RS01365, 888801.3.655_7.peg, 888801.3.650_16.peg, 888801.3.375_29.peg, 888801.3.376_28.peg, HMPREF9223_RS05650, HMPREF9223_RS05595, HMPREF9223_RS05380, HMPREF9223_RS04085, 888801.3.134_27.peg, 888801.3.364_27.peg, HMPREF9223_RS01230, HMPREF9223_RS01225, HMPREF9223_RS01235, HMPREF9223_RS02925, HMPREF9223_RS01320, HMPREF9223_RS02905, HMPREF9223_RS01330, HMPREF9223_RS00530, HMPREF9223_RS01325, HMPREF9223_RS04095, HMPREF9223_RS02780, 888801.3.956_23.peg, HMPREF9223_RS05035, HMPREF9223_RS05660, WP_006734995.1, HMPREF9223_RS00895, HMPREF9223_RS00885, HMPREF9223_RS00880, HMPREF9223_RS00900, HMPREF9223_RS00890, HMPREF9223_RS03275, 888801.3.115.peg, HMPREF9223_RS01425, HMPREF9223_RS01420, HMPREF9223_RS01435, HMPREF9223_RS01430, 888801.3.212_18.peg, HMPREF9223_RS02345, HMPREF9223_RS04320, HMPREF9223_RS01630, 888801.3.243.peg, 888801.3.385.peg, HMPREF9223_RS04105, HMPREF9223_RS04440, HMPREF9223_RS04445, HMPREF9223_RS04110

Subsystem: Transport, extracellular